S-adenosylmethioninamine biosynthesis in Dyella dinghuensis

Class: Amine and polyamine biosynthesis. Proteins placed by automatic annotation (unreviewed entries).

Sub-pathway: S-adenosylmethioninamine from S-adenosyl-L-methionine
Step 1 of 1: adenosylmethionine decarboxylase (EC 4.1.1.50). Genes: speD (EKH79_08700, A0A432LU21)
  S-adenosyl-L-methionine + H(+) = S-adenosyl 3-(methylsulfanyl)propylamine + CO2 [RHEA:15981]
